Organism: Nocardioides zhouii. Proteins placed by automatic annotation (unreviewed entries).

Sub-pathway: L-histidine from 5-phospho-alpha-D-ribose 1-diphosphate
Step 1 of 9: ATP phosphoribosyltransferase (EC 2.4.2.17). Genes: hisG (EUA94_03360, A0A4Q2T4Y2)
  1-(5-phospho-beta-D-ribosyl)-ATP + diphosphate = 5-phospho-alpha-D-ribose 1-diphosphate + ATP [RHEA:18473]
Step 2 of 9: phosphoribosyl-ATP diphosphatase (EC 3.6.1.31). Genes: hisE (EUA94_03365, A0A4Q2T6F5)
  1-(5-phospho-beta-D-ribosyl)-ATP + H2O = 1-(5-phospho-beta-D-ribosyl)-5'-AMP + diphosphate + H(+) [RHEA:22828]
Step 3 of 9: phosphoribosyl-AMP cyclohydrolase (EC 3.5.4.19); phosphoribosyl-ATP diphosphatase (EC 3.6.1.31). Genes: hisI (EUA94_11515, A0A4Q2SXZ2)
  1-(5-phospho-beta-D-ribosyl)-5'-AMP + H2O = 1-(5-phospho-beta-D-ribosyl)-5-[(5-phospho-beta-D-ribosylamino)methylideneamino]imidazole-4-carboxamide [RHEA:20049]
  1-(5-phospho-beta-D-ribosyl)-ATP + H2O = 1-(5-phospho-beta-D-ribosyl)-5'-AMP + diphosphate + H(+) [RHEA:22828]
Step 4 of 9: 1-(5-phosphoribosyl)-5-[(5-phosphoribosylamino)methylideneamino]imidazole-4-carboxamide isomerase (EC 5.3.1.16). Genes: priA (EUA94_18635, A0A4Q2SIT5)
  1-(5-phospho-beta-D-ribosyl)-5-[(5-phospho-beta-D-ribosylamino)methylideneamino]imidazole-4-carboxamide = 5-[(5-phospho-1-deoxy-D-ribulos-1-ylimino)methylamino]-1-(5-phospho-beta-D-ribosyl)imidazole-4-carboxamide [RHEA:15469]
Step 5 of 9: imidazole glycerol-phosphate synthase (EC 4.3.2.10). Genes: hisF (EUA94_18625, A0A4Q2SK52)
  5-[(5-phospho-1-deoxy-D-ribulos-1-ylimino)methylamino]-1-(5-phospho-beta-D-ribosyl)imidazole-4-carboxamide + L-glutamine = D-erythro-1-(imidazol-4-yl)glycerol 3-phosphate + 5-amino-1-(5-phospho-beta-D-ribosyl)imidazole-4-carboxamide + L-glutamate + H(+) [RHEA:24793]
Step 5 of 9: imidazole glycerol-phosphate synthase (EC 4.3.2.10); glutaminase (EC 3.5.1.2). Genes: hisH (EUA94_18660, A0A4Q2SMX2)
  5-[(5-phospho-1-deoxy-D-ribulos-1-ylimino)methylamino]-1-(5-phospho-beta-D-ribosyl)imidazole-4-carboxamide + L-glutamine = D-erythro-1-(imidazol-4-yl)glycerol 3-phosphate + 5-amino-1-(5-phospho-beta-D-ribosyl)imidazole-4-carboxamide + L-glutamate + H(+) [RHEA:24793]
  L-glutamine + H2O = L-glutamate + NH4(+) [RHEA:15889]
Step 6 of 9: imidazoleglycerol-phosphate dehydratase (EC 4.2.1.19). Genes: hisB (EUA94_18665, A0A4Q2SKJ5)
  D-erythro-1-(imidazol-4-yl)glycerol 3-phosphate = 3-(imidazol-4-yl)-2-oxopropyl phosphate + H2O [RHEA:11040]
Step 7 of 9: histidinol-phosphate transaminase (EC 2.6.1.9). Genes: hisC (EUA94_18670, A0A4Q2SJ88)
  L-histidinol phosphate + 2-oxoglutarate = 3-(imidazol-4-yl)-2-oxopropyl phosphate + L-glutamate [RHEA:23744]
Step 9 of 9: histidinol dehydrogenase (EC 1.1.1.23). Genes: hisD (EUA94_18675, A0A4Q2SIY8)
  L-histidinol + 2 NAD(+) + H2O = L-histidine + 2 NADH + 3 H(+) [RHEA:20641]

Not placed at a step:
Other members. Genes: hisD (EUA94_15450, A0A4Q2SSB9)

Pathway: L-histidine biosynthesis (amino-acid biosynthesis) in Nocardioides zhouii.
